A KEGG organism pathway
Organism: Paracoccus tegillarcae (Prokaryotes > Bacteria > Alphaproteobacteria > Paracoccus)
The steps and any description are KEGG's general ones. This genome's genes are matched to them by orthology.

Genes
* mfd (CUV01_00335): transcription-repair coupling factor [K03723; EC 5.6.2.4]
* CUV01_18150: excinuclease ABC subunit A [K03701]
* CUV01_01870: excinuclease ABC subunit UvrB [K03702]
* CUV01_05430: excinuclease ABC subunit C [K03703]
* CUV01_11315: DNA helicase II [K03657; EC 5.6.2.4]
* CUV01_15185: DNA polymerase I [K02335; EC 2.7.7.7]
* CUV01_16240: DNA ligase (NAD(+)) LigA [K01972; EC 6.5.1.2]

This pathway is Nucleotide excision repair - Paracoccus tegillarcae.
KEGG pathway paro03420
Class: Genetic Information Processing > Replication and repair

Nucleotide excision repair (NER) is a mechanism to recognize and repair bulky DNA damage caused by compounds, environmental carcinogens, and exposure to UV-light. In humans hereditary defects in the NER pathway are linked to at least three diseases: xeroderma pigmentosum (XP), Cockayne syndrome (CS), and trichothiodystrophy (TTD). The repair of damaged DNA involves at least 30 polypeptides within two different sub-pathways of NER known as transcription-coupled repair (TCR-NER) and global genome repair (GGR-NER). TCR refers to the expedited repair of lesions located in the actively transcribed strand of genes by RNA polymerase II (RNAP II). In GGR-NER the first step of damage recognition involves XPC-hHR23B complex together with XPE complex (in prokaryotes, uvrAB complex). The following steps of GGR-NER and TCR-NER are similar.
